Glutathione metabolism in Pseudosulfitobacter pseudonitzschiae

Class: Sulfur metabolism. Proteins placed by automatic annotation (unreviewed entries).

Member: gamma-glutamyltransferase (EC 2.3.2.2); glutathione gamma-glutamate hydrolase (EC 3.4.19.13). Genes: ywrD (SULPSESMR1_02950, A0A221K404)
  an N-terminal (5-L-glutamyl)-[peptide] + an alpha-amino acid = 5-L-glutamyl amino acid + an N-terminal L-alpha-aminoacyl-[peptide] [RHEA:23904]
  glutathione + H2O = L-cysteinylglycine + L-glutamate [RHEA:28807]
  an S-substituted glutathione + H2O = an S-substituted L-cysteinylglycine + L-glutamate [RHEA:59468]
Member: gamma-glutamyltransferase (EC 2.3.2.2); glutathione gamma-glutamate hydrolase (EC 3.4.19.13). Genes: SUH3_22340 (A0A073JC05)
  an N-terminal (5-L-glutamyl)-[peptide] + an alpha-amino acid = 5-L-glutamyl amino acid + an N-terminal L-alpha-aminoacyl-[peptide] [RHEA:23904]
  an S-substituted glutathione + H2O = an S-substituted L-cysteinylglycine + L-glutamate [RHEA:59468]
  glutathione + H2O = L-cysteinylglycine + L-glutamate [RHEA:28807]
Member: glutathione gamma-glutamate hydrolase (EC 3.4.19.13); gamma-glutamyltransferase (EC 2.3.2.2). Genes: SUH3_16960 (A0A073J1T7), ggt (SULPSESMR1_00303, A0A221JWN3), acyI (SULPSESMR1_04654, A0A221K5X0)
  an S-substituted glutathione + H2O = an S-substituted L-cysteinylglycine + L-glutamate [RHEA:59468]
  glutathione + H2O = L-cysteinylglycine + L-glutamate [RHEA:28807]
  an N-terminal (5-L-glutamyl)-[peptide] + an alpha-amino acid = 5-L-glutamyl amino acid + an N-terminal L-alpha-aminoacyl-[peptide] [RHEA:23904]
